S-adenosyl-L-methionine biosynthesis in Billgrantia montanilacus

Class: Amino-acid biosynthesis. Proteins placed by automatic annotation (unreviewed entries).

Sub-pathway: S-adenosyl-L-methionine from L-methionine
Step 1 of 1: methionine adenosyltransferase (EC 2.5.1.6). Genes: metK (DU505_13540, A0A368TVJ6), metK (DU505_01135, A0A368U4E0)
  L-methionine + ATP + H2O = S-adenosyl-L-methionine + phosphate + diphosphate [RHEA:21080]
